Organism: Oxyruncus cristatus. Proteins placed by automatic annotation (unreviewed entries).

Sub-pathway: FAD from FMN
Step 1 of 1: FAD synthase (EC 2.7.7.2). Genes: Flad1 (OXYCRI_R08990, A0A7L1A1H4)
  FMN + ATP + H(+) = FAD + diphosphate [RHEA:17237]

Pathway: FAD biosynthesis (cofactor biosynthesis) in Oxyruncus cristatus.
